LPS lipid A biosynthesis in Flammeovirga pectinis

Class: Bacterial outer membrane biogenesis. Proteins placed by automatic annotation (unreviewed entries).

Member: UDP-3-O-(3-hydroxymyristoyl)glucosamine N-acyltransferase (EC 2.3.1.191). Genes: lpxD (EI427_14170, A0A3Q9FRX5)
  a UDP-3-O-[(3R)-3-hydroxyacyl]-alpha-D-glucosamine + a (3R)-hydroxyacyl-[ACP] = a UDP-2-N,3-O-bis[(3R)-3-hydroxyacyl]-alpha-D-glucosamine + holo-[ACP] + H(+) [RHEA:53836]
